homocysteine and cysteine interconversion

Organism: Zea mays NC358
Source: MaizeGDB_E2P2_NC358 E2P2 pathway table (computationally predicted pathway/genome database)

Identifier: PWY-801
Synonyms: transsulfuration pathway
Pathway class: Metabolite Interconversion
Linked pathways: L-homocysteine -> L-homocysteine biosynthesis
Evidence in the reference record: computational

Summary (from the reference record of this pathway):
Transsulfuration pathways consist of reactions that allow the interconversion of L-homocysteine and L-cysteine via the intermediary formation of L-cystathionine. In enteric bacteria transsulfuration only occurs from L-cysteine to L-homocysteine. In mammalian cells it only occurs in the opposite direction, from L-homocysteine to L-cysteine. In Saccharomyces cerevisiae, plants, and some archaebacteria both transsulfuration routes exist, catalyzed by two different sets of enzymes [PMID 9409150].

Steps:
1. L-homocysteine + L-serine <=> H2O + L-cystathionine (EC 4.2.1.22; CYSTATHIONINE-BETA-SYNTHASE-RXN)
   enzyme: cystathionine beta-synthase, encoded by Zm00037ab009090
   follows step 4
2. L-cystathionine + H2O => L-cysteine + 2-oxobutanoate + ammonium (EC 4.4.1.1; RXN-15130)
   enzyme: cystathionine gamma-lyase, encoded by Zm00037ab130070, Zm00037ab336400, Zm00037ab336410
3. O-succinyl-L-homoserine + L-cysteine <=> L-cystathionine + succinate + H+ (EC 2.5.1.48; O-SUCCHOMOSERLYASE-RXN)
   enzyme: cystathionine gamma-synthase, encoded by Zm00037ab018570, Zm00037ab048840, Zm00037ab048850, Zm00037ab395460
   follows step 1
4. L-cystathionine + H2O => L-homocysteine + pyruvate + ammonium (EC 4.4.1.13; CYSTATHIONINE-BETA-LYASE-RXN)
   no enzyme is linked to this step in the database
   follows step 1

Genes (8): Zm00037ab009090, Zm00037ab130070, Zm00037ab336400, Zm00037ab336410, Zm00037ab018570, Zm00037ab048840, Zm00037ab048850, Zm00037ab395460
